Phenylalanine metabolism - Panthera pardus (leopard)
KEGG pathway ppad00360
Organism: Panthera pardus (leopard) (Eukaryotes > Animals > Mammals > Carnivora)
Genes are placed on KEGG's reference pathway by orthology. The organism may not use every step.
Class: Metabolism > Amino acid metabolism

[Reactions]
Phenylacetyl-CoA => Phenylacetylglycine. Phenylacetyl-CoA + Glycine <=> Phenylacetylglycine + CoA (R05841, EC 2.3.1.192). Catalysed by glycine N-phenylacetyltransferase: 109246473.
Phenylpyruvate <=> L-Phenylalanine. L-Phenylalanine + 2-Oxoglutarate <=> Phenylpyruvate + L-Glutamate (R00694, EC 2.6.1.1, 2.6.1.5). Catalysed by tyrosine aminotransferase: TAT (109270666); aspartate aminotransferase, cytoplasmic: GOT1L1 (109262315), GOT1 (109272750); aspartate aminotransferase, mitochondrial: GOT2 (109270834).
Phenylpyruvate => 2-Hydroxyphenylacetate. Phenylpyruvate + Oxygen <=> 2-Hydroxyphenylacetate + CO2 (R01372, EC 1.13.11.27). Catalysed by 4-hydroxyphenylpyruvate dioxygenase: HPD (109277697).
Phenylacetaldehyde <=> Phenylacetic acid. Phenylacetaldehyde + NAD+ + H2O <=> Phenylacetic acid + NADH + H+ (R02536, EC 1.2.1.5). Catalysed by aldehyde dehydrogenase (NAD(P)+): ALDH3A1 (109245805), ALDH3B2 (109246870), ALDH3B1 (109246871).
Phenylacetaldehyde <=> Phenylacetic acid. Phenylacetaldehyde + NADP+ + H2O <=> Phenylacetic acid + NADPH + H+ (R02537, EC 1.2.1.5). Catalysed by aldehyde dehydrogenase (NAD(P)+): ALDH3A1, ALDH3B2, ALDH3B1.
Phenylpyruvate <=> 2-Hydroxy-3-phenylpropenoate (R01378, EC 5.3.2.1). Catalysed by phenylpyruvate tautomerase: MIF (109259716).
L-Phenylalanine => Phenylpyruvate. L-Phenylalanine + H2O + Oxygen <=> Phenylpyruvate + Ammonia + Hydrogen peroxide (R00689, EC 1.4.3.2). Catalysed by L-amino-acid oxidase: IL4I1 (109253035), 109254834.
L-Phenylalanine => Phenethylamine. L-Phenylalanine <=> Phenethylamine + CO2 (R00699, EC 4.1.1.28). Catalysed by aromatic-L-amino-acid/L-tryptophan decarboxylase: DDC (109267969).
Phenethylamine <=> Phenylacetaldehyde. Phenethylamine + Oxygen + H2O <=> Phenylacetaldehyde + Ammonia + Hydrogen peroxide (R02613, EC 1.4.3.21, 1.4.3.4). Catalysed by monoamine oxidase: MAOA (109248044), MAOB (109248045); primary-amine oxidase: AOC2 (109258539).
L-Phenylalanine => L-Tyrosine. Tetrahydrobiopterin + L-Phenylalanine + Oxygen <=> Dihydrobiopterin + L-Tyrosine + H2O (R01795, EC 1.14.16.1). Catalysed by phenylalanine-4-hydroxylase: PAH (109265422).
